Pathway: Methane metabolism - Thalassospira marina
KEGG pathway thac00680
Organism: Thalassospira marina (Prokaryotes > Bacteria > Alphaproteobacteria > Thalassospira)
Derived from the reference map by orthology, which does not show that the pathway is active here.
Class: Metabolism > Energy metabolism

[Formaldehyde assimilation, serine pathway (module M00346, partly present)]
Step 1: Glycine => L-Serine. 5,10-Methylenetetrahydrofolate + Glycine + H2O <=> Tetrahydrofolate + L-Serine (R00945, EC 2.1.2.1). Catalysed by glycine hydroxymethyltransferase: glyA (CSC3H3_09750), glyA (CSC3H3_23670).
Step 2: L-Serine => Hydroxypyruvate. Reaction R00588. No gene is listed for this step.
Step 3: Hydroxypyruvate => D-Glycerate. Reaction R01388. No gene is listed for this step.
Step 4: D-Glycerate => 2-Phospho-D-glycerate. D-Glycerate + ATP <=> 2-Phospho-D-glycerate + ADP (R08572, EC 2.7.1.165). Catalysed by glycerate 2-kinase: CSC3H3_02655, CSC3H3_06725.
Step 5: 2-Phospho-D-glycerate <=> Phosphoenolpyruvate. 2-Phospho-D-glycerate <=> Phosphoenolpyruvate + H2O (R00658, EC 4.2.1.11). Catalysed by enolase 1/2/3: CSC3H3_10060.
Step 6: Phosphoenolpyruvate => Oxaloacetate. Reaction R00345. No gene is listed for this step.
Step 7: Oxaloacetate => (S)-Malate. (S)-Malate + NAD+ <=> Oxaloacetate + NADH + H+ (R00342, EC 1.1.1.37). Catalysed by malate dehydrogenase: mdh (CSC3H3_01640).
Step 8: (S)-Malate => L-Malyl-CoA. Reaction R01256. No gene is listed for this step.
Step 9: L-Malyl-CoA => Glyoxylate. L-Malyl-CoA <=> Acetyl-CoA + Glyoxylate (R00473, EC 4.1.3.24). Catalysed by malyl-CoA/(S)-citramalyl-CoA lyase: CSC3H3_02980.
Step 10: Glyoxylate => Glycine. Reaction R00588. No gene is listed for this step.

[Formaldehyde assimilation, xylulose monophosphate pathway (module M00344, partly present)]
Step 1: Formaldehyde => Glycerone. Reaction R01440. No gene is listed for this step.
Step 2: Glycerone => Glycerone phosphate. Reaction R01011. No gene is listed for this step.
Step 3: Glycerone phosphate <=> D-Fructose 1,6-bisphosphate. D-Fructose 1,6-bisphosphate <=> Glycerone phosphate + D-Glyceraldehyde 3-phosphate (R01068, EC 4.1.2.13). Catalysed by fructose-bisphosphate aldolase, class II: CSC3H3_09265, CSC3H3_22350.
Step 4: D-Fructose 1,6-bisphosphate => D-Fructose 6-phosphate. D-Fructose 1,6-bisphosphate + H2O <=> D-Fructose 6-phosphate + Orthophosphate (R00762, EC 3.1.3.11). Catalysed by fructose-1,6-bisphosphatase I: CSC3H3_22345; fructose-1,6-bisphosphatase II / sedoheptulose-1,7-bisphosphatase: glpX (CSC3H3_07670).

[Further reactions]
  (2R)-3-Sulfolactate => 3-Sulfopyruvate. (2R)-3-Sulfolactate + NAD+ <=> 3-Sulfopyruvate + NADH + H+ (R07136, EC 1.1.1.37). Catalysed by malate dehydrogenase: mdh.
  D-Fructose 6-phosphate => D-Fructose 1,6-bisphosphate. ATP + D-Fructose 6-phosphate <=> ADP + D-Fructose 1,6-bisphosphate (R00756, EC 2.7.1.11). Catalysed by ATP-dependent phosphofructokinase / diphosphate-dependent phosphofructokinase: CSC3H3_12995.
  L-Serine => 5,10-Methylenetetrahydromethanopterin. L-Serine + 5,6,7,8-Tetrahydromethanopterin <=> 5,10-Methylenetetrahydromethanopterin + Glycine + H2O (R09099, EC 2.1.2.1). Catalysed by glycine hydroxymethyltransferase: glyA.
  Formate => CO2. Formate + NAD+ <=> H+ + CO2 + NADH (R00519, EC 1.17.1.9). Catalysed by formate dehydrogenase major subunit: CSC3H3_01055; formate dehydrogenase iron-sulfur subunit: CSC3H3_01060; formate dehydrogenase subunit delta: CSC3H3_01045; formate dehydrogenase subunit gamma: CSC3H3_01065.
  Formaldehyde => Formate. Formaldehyde + NAD+ + H2O <=> Formate + NADH + H+ (R00604, EC 1.2.1.46). Catalysed by glutathione-independent formaldehyde dehydrogenase: fdhA (CSC3H3_17275).
  S-(Hydroxymethyl)glutathione => S-Formylglutathione. S-(Hydroxymethyl)glutathione + NAD+ <=> S-Formylglutathione + NADH + H+ (R06983, EC 1.1.1.284). Catalysed by S-(hydroxymethyl)glutathione dehydrogenase / alcohol dehydrogenase: CSC3H3_17365.
  S-Formylglutathione => Formate. S-Formylglutathione + H2O <=> Formate + Glutathione (R00527, EC 3.1.2.12). Catalysed by S-formylglutathione hydrolase: fghA (CSC3H3_17370).
  N-Methyl-L-glutamate => Formaldehyde. N-Methyl-L-glutamate + Acceptor + H2O <=> L-Glutamate + Formaldehyde + Reduced acceptor (R00609, EC 1.5.99.5). Catalysed by methylglutamate dehydrogenase subunit A: CSC3H3_22955; methylglutamate dehydrogenase subunit B: CSC3H3_22950; methylglutamate dehydrogenase subunit C: CSC3H3_22945.

[Modules complete in this genome]
  Serine biosynthesis, glycerate-3P => serine (M00020)
